(R)-pantothenate biosynthesis in Sporolactobacillus laevolacticus DSM 442

Class: Cofactor biosynthesis. Proteins placed by automatic annotation (unreviewed entries).

Sub-pathway: (R)-pantoate from 3-methyl-2-oxobutanoate
Step 2 of 2: 2-dehydropantoate 2-reductase (EC 1.1.1.169). Genes: P343_14255 (V6IUW2), P343_12070 (V6IXE8), P343_06715 (V6IY11), P343_09435 (V6IYP1), P343_05330 (V6J085)
  (R)-pantoate + NADP(+) = 2-dehydropantoate + NADPH + H(+) [RHEA:16233]

Sub-pathway: beta-alanine from L-aspartate
Step 1 of 1: aspartate 1-decarboxylase (EC 4.1.1.11). Genes: panD (P343_16595, V6IVK4)
  L-aspartate + H(+) = beta-alanine + CO2 [RHEA:19497]

Sub-pathway: (R)-pantothenate from (R)-pantoate and beta-alanine
Step 1 of 1: pantoate--beta-alanine ligase (AMP-forming) (EC 6.3.2.1). Genes: panC (P343_16590, V6IUC4)
  (R)-pantoate + beta-alanine + ATP = (R)-pantothenate + AMP + diphosphate + H(+) [RHEA:10912]
